MapMan bin: Multi-process regulation > SnRK1-kinase regulatory system
Species: Petunia axillaris
Database: MapMan bin assignment (PLAZA 5.0)
Identifier: 27.3
Parent bin: Multi-process regulation
Child terms with annotated genes: Multi-process regulation > SnRK1-kinase regulatory system > SnRK1 protein kinase complex (14); Multi-process regulation > SnRK1-kinase regulatory system > SnRK1-activating protein kinase (GRIK) (1); Multi-process regulation > SnRK1-kinase regulatory system > SnRK1-interacting factor (FLZ) (15)

Multi-process regulation > SnRK1-kinase regulatory system > SnRK1 protein kinase complex (14):
Peaxi162Scf00026g02513, Peaxi162Scf00037g00716, Peaxi162Scf00062g00921, Peaxi162Scf00089g00622, Peaxi162Scf00115g00062, Peaxi162Scf00222g00912, Peaxi162Scf00274g00343, Peaxi162Scf00314g00751, Peaxi162Scf00386g00413, Peaxi162Scf00442g00711, Peaxi162Scf00536g00118, Peaxi162Scf00576g00121, Peaxi162Scf00629g00026, Peaxi162Scf00802g00238

Multi-process regulation > SnRK1-kinase regulatory system > SnRK1-activating protein kinase (GRIK) (1):
Peaxi162Scf00270g00098

Multi-process regulation > SnRK1-kinase regulatory system > SnRK1-interacting factor (FLZ) (15):
Peaxi162Scf00006g03310, Peaxi162Scf00038g02119, Peaxi162Scf00041g00016, Peaxi162Scf00065g01522, Peaxi162Scf00084g00028, Peaxi162Scf00092g00515, Peaxi162Scf00103g01216, Peaxi162Scf00105g01113, Peaxi162Scf00160g01418, Peaxi162Scf00190g00036, Peaxi162Scf00320g00121, Peaxi162Scf00418g00036, Peaxi162Scf00422g00916, Peaxi162Scf00533g00815, Peaxi162Scf00793g00212
